Pathway: Amino sugar and nucleotide sugar metabolism - Citromicrobium sp. JL477
KEGG pathway cij00520
Organism: Citromicrobium sp. JL477 (Prokaryotes > Bacteria > Alphaproteobacteria > Citromicrobium)
Genes are placed on KEGG's reference pathway by orthology. The organism may not use every step.
Only part of this genome's gene assignments is listed here.
Class: Metabolism > Glycan biosynthesis and metabolism

UDP-MurNAc biosynthesis, Fru-6P => UDP-MurNAc (module M00995, complete in this genome):
(1) D-Fructose 6-phosphate => D-Glucosamine 6-phosphate. Reaction R00768.
(2) D-Glucosamine 6-phosphate <=> alpha-D-Glucosamine 1-phosphate. Reaction R02060.
(3) alpha-D-Glucosamine 1-phosphate => N-Acetyl-alpha-D-glucosamine 1-phosphate. Acetyl-CoA + alpha-D-Glucosamine 1-phosphate <=> CoA + N-Acetyl-alpha-D-glucosamine 1-phosphate (R05332, EC 2.3.1.157). Catalysed by bifunctional UDP-N-acetylglucosamine pyrophosphorylase / glucosamine-1-phosphate N-acetyltransferase: glmU (WG74_15190).
(4) N-Acetyl-alpha-D-glucosamine 1-phosphate => UDP-N-acetyl-alpha-D-glucosamine. UTP + N-Acetyl-alpha-D-glucosamine 1-phosphate <=> Diphosphate + UDP-N-acetyl-alpha-D-glucosamine (R00416, EC 2.7.7.23). Catalysed by bifunctional UDP-N-acetylglucosamine pyrophosphorylase / glucosamine-1-phosphate N-acetyltransferase: glmU.
(5) UDP-N-acetyl-alpha-D-glucosamine => UDP-N-acetyl-3-(1-carboxyvinyl)-D-glucosamine. Phosphoenolpyruvate + UDP-N-acetyl-alpha-D-glucosamine <=> UDP-N-acetyl-3-(1-carboxyvinyl)-D-glucosamine + Orthophosphate (R00660, EC 2.5.1.7). Catalysed by UDP-N-acetylglucosamine 1-carboxyvinyltransferase: WG74_00770.
(6) UDP-N-acetyl-3-(1-carboxyvinyl)-D-glucosamine => UDP-N-acetylmuramate. UDP-N-acetylmuramate + NAD+ <=> UDP-N-acetyl-3-(1-carboxyvinyl)-D-glucosamine + NADH + H+ (R03191, EC 1.3.1.98). Catalysed by UDP-N-acetylmuramate dehydrogenase: WG74_07630. Alternatively: UDP-N-acetylmuramate + NADP+ <=> UDP-N-acetyl-3-(1-carboxyvinyl)-D-glucosamine + NADPH + H+ (R03192, EC 1.3.1.98). Catalysed by UDP-N-acetylmuramate dehydrogenase: WG74_07630.

UDP-Glc biosynthesis, Glc => UDP-Glc (module M00549, partly present):
(1) alpha-D-Glucose => alpha-D-Glucose 6-phosphate. ATP + alpha-D-Glucose <=> ADP + alpha-D-Glucose 6-phosphate (R01786, EC 2.7.1.2). Catalysed by glucokinase: WG74_05360.
(2) alpha-D-Glucose 6-phosphate <=> D-Glucose 1-phosphate. Reaction R00959.
(3) D-Glucose 1-phosphate <=> UDP-glucose. UTP + D-Glucose 1-phosphate <=> Diphosphate + UDP-glucose (R00289, EC 2.7.7.9). Catalysed by UTP--glucose-1-phosphate uridylyltransferase: WG74_00775.

Further reactions:
* UDP-glucuronate <=> UDP-D-galacturonate (R01385, EC 5.1.3.6). Catalysed by UDP-glucuronate 4-epimerase: WG74_02955.
* Chitobiose => N-Acetyl-D-glucosamine. Chitobiose + H2O <=> 2 N-Acetyl-D-glucosamine (R00022, EC 3.2.1.52). Catalysed by beta-N-acetylhexosaminidase: WG74_07410.
* alpha-D-Glucose 6-phosphate <=> beta-D-Fructose 6-phosphate (R02740, EC 5.3.1.9). Catalysed by glucose-6-phosphate isomerase: WG74_11565.
* alpha-D-Glucose 6-phosphate <=> D-Fructose 6-phosphate (R13199, EC 5.3.1.9). Catalysed by glucose-6-phosphate isomerase: WG74_11565.

Modules complete in this genome:
* UDP-GlcNAc biosynthesis, prokaryotes, Fru-6P => UDP-GlcNAc (M00909)
* UDP-MurNAc biosynthesis, Fru-6P => UDP-MurNAc (M00995)
* UDP-GlcA/GalA biosynthesis, UDP-Glc => UDP-GlcA => UDP-GalA (M00999)
